Organism: Ruminococcus flavefaciens 007c. Proteins placed by automatic annotation (unreviewed entries).

Sub-pathway: L-cysteine from L-serine
Step 2 of 2: cysteine synthase (EC 2.5.1.47). Genes: RF007C_11935 (W7US76), RF007C_10565 (W7UUA7), RF007C_04245 (W7V188)
  O-acetyl-L-serine + hydrogen sulfide = L-cysteine + acetate [RHEA:14829]

Pathway: L-cysteine biosynthesis (amino-acid biosynthesis) in Ruminococcus flavefaciens 007c.
